One subsystem of 16bestgem Saccharina latissima FEMALE, a genome-scale metabolic model of Saccharina latissima: 4 reactions and 4 genes.

1. S-adenosyl-L-methionine:gamma-tocotrienol 5-O-methyltransferase
   S-adenosyl-L-methionine + γ-tocotrienol → S-adenosyl-L-homocysteine + α-tocotrienol + H+  (cytosol)
   Genes: (S_latissima_F_contig1432_3141_1) or (S_latissima_F_contig239_7486_1)

2. S-adenosyl-L-methionine:delta-tocotrienol 5-O-methyltransferase
   S-adenosyl-L-methionine + δ-tocotrienol → S-adenosyl-L-homocysteine + β-tocotrienol + H+  (cytosol)
   Genes: (S_latissima_F_contig239_7486_1) or (S_latissima_F_contig1432_3141_1)

3. geranylgeranyl-diphosphate:homogentisate geranylgeranyltransferase
   geranylgeranyl diphosphate + homogentisate + H+ → diphosphate + 2-methyl-6-geranylgeranyl-1,4-benzoquinol + CO2  (cytosol)
   Genes: (S_latissima_F_contig1189_1470_1) or (S_latissima_F_contig1189_1469_1) or (S_latissima_F_contig1189_1469_1 and S_latissima_F_contig1189_1470_1)

4. S-adenosyl-L-methionine:6-geranylgeranyl-2-methylbenzene-1,4-diol C3-methyltransferase
   S-adenosyl-L-methionine + 2-methyl-6-geranylgeranyl-1,4-benzoquinol → S-adenosyl-L-homocysteine + 2,3-dimethyl-6-geranylgeranyl-1,4-benzoquinol + H+  (cytosol)
   Genes: (S_latissima_F_contig1432_3141_1) or (S_latissima_F_contig239_7486_1)

Genes: S_latissima_F_contig1432_3141_1, S_latissima_F_contig239_7486_1, S_latissima_F_contig1189_1470_1, S_latissima_F_contig1189_1469_1

Subsystem: vitamin E biosynthesis (tocotrienols)